UDP-N-acetyl-alpha-D-glucosamine biosynthesis in Gordonia desulfuricans

Class: Nucleotide-sugar biosynthesis. Proteins placed by automatic annotation (unreviewed entries).

Sub-pathway: UDP-N-acetyl-alpha-D-glucosamine from N-acetyl-alpha-D-glucosamine 1-phosphate
Step 1 of 1: UDP-N-acetylglucosamine diphosphorylase (EC 2.7.7.23); glucosamine-1-phosphate N-acetyltransferase (EC 2.3.1.157). Genes: glmU (GYA93_06690, A0A7K3LLZ6)
  N-acetyl-alpha-D-glucosamine 1-phosphate + UTP + H(+) = UDP-N-acetyl-alpha-D-glucosamine + diphosphate [RHEA:13509]
  alpha-D-glucosamine 1-phosphate + acetyl-CoA = N-acetyl-alpha-D-glucosamine 1-phosphate + CoA + H(+) [RHEA:13725]
